Dimethylallyl diphosphate biosynthesis in Dysgonomonas hofstadii

Class: Isoprenoid biosynthesis. Proteins placed by automatic annotation (unreviewed entries).

Sub-pathway: dimethylallyl diphosphate from (2E)-4-hydroxy-3-methylbutenyl diphosphate
Step 1 of 1: 4-hydroxy-3-methylbut-2-enyl diphosphate reductase (EC 1.17.7.4). Genes: ispH (GGR21_003391, A0A840CUX0)
  dimethylallyl diphosphate + 2 oxidized [2Fe-2S]-[ferredoxin] + H2O = (2E)-4-hydroxy-3-methylbut-2-enyl diphosphate + 2 reduced [2Fe-2S]-[ferredoxin] + 2 H(+) [RHEA:24825]
  isopentenyl diphosphate + 2 oxidized [2Fe-2S]-[ferredoxin] + H2O = (2E)-4-hydroxy-3-methylbut-2-enyl diphosphate + 2 reduced [2Fe-2S]-[ferredoxin] + 2 H(+) [RHEA:24488]
